Glycerophospholipid metabolism in Bacillus yapensis

Class: Membrane lipid metabolism. Proteins placed by automatic annotation (unreviewed entries).

Member: glycerol-3-phosphate dehydrogenase [NAD(P)(+)] (EC 1.1.1.94); glycerol-3-phosphate dehydrogenase (NAD(+)) (EC 1.1.1.8). Genes: gpsA (EKG37_13055, A0A431W4Q4)
  sn-glycerol 3-phosphate + NAD(+) = dihydroxyacetone phosphate + NADH + H(+) [RHEA:11092]
  sn-glycerol 3-phosphate + NADP(+) = dihydroxyacetone phosphate + NADPH + H(+) [RHEA:11096]
Member: heptaprenylglyceryl phosphate synthase (EC 2.5.1.n9). Genes: pcrB (EKG37_20895, A0A431VU45)
  sn-glycerol 1-phosphate + all-trans-heptaprenyl diphosphate = 3-heptaprenyl-sn-glycero-1-phosphate + diphosphate [RHEA:33495]
